Cell cycle organisation > DNA replication > preinitiation > MCM replicative DNA helicase complex > component MCM7
Lactuca sativa, MapMan bin assignment (PLAZA 5.0)

Identifier: 13.2.1.2.6
Parent bin: Cell cycle organisation > DNA replication > preinitiation > MCM replicative DNA helicase complex

Genes assigned to this bin (3):
- Lsat_1_v5_gn_7_101281
- Lsat_1_v5_gn_4_144501
- Lsat_1_v5_gn_3_68481
